Organism: Palleronia marisminoris. Proteins placed by automatic annotation (unreviewed entries).

Sub-pathway: D-alanine from L-alanine
Step 1 of 1: alanine racemase (EC 5.1.1.1). Genes: alr (PAM7066_00351, A0A1Y5RES8)
  L-alanine = D-alanine [RHEA:20249]

Pathway: D-alanine biosynthesis (amino-acid biosynthesis) in Palleronia marisminoris.
